Organism: Beta vulgaris subsp. vulgaris
Source: MapMan bin assignment (MapMan store resource 534)

Genes assigned to this bin (1):
- bv7_172950_gxpr

MapMan bin: Protein biosynthesis > organelle machinery > mitochondrial ribosome biogenesis > small ribosomal subunit proteome > component mS34
Identifier: 17.6.1.3.24
Parent bin: Protein biosynthesis > organelle machinery > mitochondrial ribosome biogenesis > small ribosomal subunit proteome
